Glycogen biosynthesis in Winogradskyella psychrotolerans RS-3

Class: Glycan biosynthesis. Proteins placed by automatic annotation (unreviewed entries).

Other members. Genes: glgB (ADIWIN_1361, S7X3Y5)
